Lipid metabolism > lipid trafficking > endoplasmic reticulum-plastid lipid transfer > phospholipid transverse translocation > phospholipid scramblase
Physcomitrium patens, MapMan bin assignment (PLAZA 5.0)

Identifier: 5.8.2.1.2
Parent bin: Lipid metabolism > lipid trafficking > endoplasmic reticulum-plastid lipid transfer > phospholipid transverse translocation

Genes assigned to this bin (3):
- Pp3c5_23890
- LOC112280395 (uncharacterized LOC112280395)
- LOC112283002 (phospholipid scramblase family protein C343.06c)
